# Limonene and pinene degradation - Rhodococcus erythropolis CCM2595
KEGG pathway rey00903
Organism: Rhodococcus erythropolis CCM2595 (Prokaryotes > Bacteria > Actinomycetota > Rhodococcus)
Genes are placed on KEGG's reference pathway by orthology. The organism may not use every step.
Class: Metabolism > Metabolism of terpenoids and polyketides

## Reactions
- (3S,6R)-6-Isopropenyl-3-methyl-2-oxo-oxepanone => (5R)-6-Hydroxy-5-isopropenyl-2-methylhexanoate. (3S,6R)-6-Isopropenyl-3-methyl-2-oxo-oxepanone + H2O <=> (5R)-6-Hydroxy-5-isopropenyl-2-methylhexanoate (R06391, EC 3.1.1.83). Catalysed by epsilon-lactone hydrolase: O5Y_19270, O5Y_25230.
- (4R,7R)-4-Isopropenyl-7-methyl-2-oxo-oxepanone => (3R)-6-Hydroxy-3-isopropenyl-heptanoate. (4R,7R)-4-Isopropenyl-7-methyl-2-oxo-oxepanone + H2O <=> (3R)-6-Hydroxy-3-isopropenyl-heptanoate (R06390, EC 3.1.1.83). Catalysed by epsilon-lactone hydrolase: O5Y_19270, O5Y_25230.
- Perillyl aldehyde => Perillic acid. Perillyl aldehyde + H2O + NAD+ <=> Perillic acid + NADH + H+ (R06366, EC 1.2.1.3). Catalysed by aldehyde dehydrogenase (NAD+): O5Y_04985, O5Y_15585, O5Y_23385, O5Y_27370.
- (3S,6S)-6-Isopropenyl-3-methyl-2-oxo-oxepanone => (5S)-6-Hydroxy-5-isopropenyl-2-methylhexanoate. (3S,6S)-6-Isopropenyl-3-methyl-2-oxo-oxepanone + H2O <=> (5S)-6-Hydroxy-5-isopropenyl-2-methylhexanoate (R06393, EC 3.1.1.83). Catalysed by epsilon-lactone hydrolase: O5Y_19270, O5Y_25230.
- (4S,7R)-4-Isopropenyl-7-methyl-2-oxo-oxepanone => (3S)-6-Hydroxy-3-isopropenyl-heptanoate. (4S,7R)-4-Isopropenyl-7-methyl-2-oxo-oxepanone + H2O <=> (3S)-6-Hydroxy-3-isopropenyl-heptanoate (R06392, EC 3.1.1.83). Catalysed by epsilon-lactone hydrolase: O5Y_19270, O5Y_25230.
- (R)-Limonene => Limonene-1,2-epoxide. (R)-Limonene + NADH + Oxygen + H+ <=> Limonene-1,2-epoxide + NAD+ + H2O (R06398, EC 1.14.13.107). Catalysed by limonene 1,2-monooxygenase: O5Y_21925.
- Limonene-1,2-epoxide => Limonene-1,2-diol. Limonene-1,2-epoxide + H2O <=> Limonene-1,2-diol (R05784, EC 3.3.2.8). Catalysed by limonene-1,2-epoxide hydrolase: O5Y_18260, O5Y_19870, O5Y_21060, O5Y_27905.
- (S)-Limonene => (4S)-Limonene-1,2-epoxide. (S)-Limonene + NADH + H+ + Oxygen <=> (4S)-Limonene-1,2-epoxide + NAD+ + H2O (R09385, EC 1.14.13.107). Catalysed by limonene 1,2-monooxygenase: O5Y_21925.
- (4S)-Limonene-1,2-epoxide => (1R,2R,4S)-Limonene-1,2-diol. (4S)-Limonene-1,2-epoxide + H2O <=> (1R,2R,4S)-Limonene-1,2-diol (R09387, EC 3.3.2.8). Catalysed by limonene-1,2-epoxide hydrolase: O5Y_18260, O5Y_19870, O5Y_21060, O5Y_27905.
- (S)-Limonene => (4S)-Limonene-1,2-epoxide. (S)-Limonene + NADPH + Oxygen + H+ <=> (4S)-Limonene-1,2-epoxide + NADP+ + H2O (R09389, EC 1.14.13.107). Catalysed by limonene 1,2-monooxygenase: O5Y_21925.
- (R)-Limonene => Limonene-1,2-epoxide. (R)-Limonene + NADPH + Oxygen + H+ <=> Limonene-1,2-epoxide + NADP+ + H2O (R09393, EC 1.14.13.107). Catalysed by limonene 1,2-monooxygenase: O5Y_21925.
